Pathway: Amino sugar and nucleotide sugar metabolism - Pseudolactococcus raffinolactis
KEGG pathway lrn00520
Organism: Pseudolactococcus raffinolactis (Prokaryotes > Bacteria > Bacilli > Pseudolactococcus)
The steps and any description are KEGG's general ones. This genome's genes are matched to them by orthology.
Class: Metabolism > Glycan biosynthesis and metabolism

[UDP-MurNAc biosynthesis, Fru-6P => UDP-MurNAc (module M00995, complete in this genome)]
(1) D-Fructose 6-phosphate => D-Glucosamine 6-phosphate. L-Glutamine + D-Fructose 6-phosphate <=> L-Glutamate + D-Glucosamine 6-phosphate (R00768, EC 2.6.1.16). Catalysed by glutamine---fructose-6-phosphate transaminase (isomerizing): glmS (CMV25_10285).
(2) D-Glucosamine 6-phosphate <=> alpha-D-Glucosamine 1-phosphate. alpha-D-Glucosamine 1-phosphate <=> D-Glucosamine 6-phosphate (R02060, EC 5.4.2.10). Catalysed by phosphoglucosamine mutase: CMV25_08265.
(3) alpha-D-Glucosamine 1-phosphate => N-Acetyl-alpha-D-glucosamine 1-phosphate. Acetyl-CoA + alpha-D-Glucosamine 1-phosphate <=> CoA + N-Acetyl-alpha-D-glucosamine 1-phosphate (R05332, EC 2.3.1.157). Catalysed by bifunctional UDP-N-acetylglucosamine pyrophosphorylase / glucosamine-1-phosphate N-acetyltransferase: glmU (CMV25_03780).
(4) N-Acetyl-alpha-D-glucosamine 1-phosphate => UDP-N-acetyl-alpha-D-glucosamine. UTP + N-Acetyl-alpha-D-glucosamine 1-phosphate <=> Diphosphate + UDP-N-acetyl-alpha-D-glucosamine (R00416, EC 2.7.7.23). Catalysed by bifunctional UDP-N-acetylglucosamine pyrophosphorylase / glucosamine-1-phosphate N-acetyltransferase: glmU.
(5) UDP-N-acetyl-alpha-D-glucosamine => UDP-N-acetyl-3-(1-carboxyvinyl)-D-glucosamine. Phosphoenolpyruvate + UDP-N-acetyl-alpha-D-glucosamine <=> UDP-N-acetyl-3-(1-carboxyvinyl)-D-glucosamine + Orthophosphate (R00660, EC 2.5.1.7). Catalysed by UDP-N-acetylglucosamine 1-carboxyvinyltransferase: CMV25_07795, murA (CMV25_03805).
(6) UDP-N-acetyl-3-(1-carboxyvinyl)-D-glucosamine => UDP-N-acetylmuramate. UDP-N-acetylmuramate + NAD+ <=> UDP-N-acetyl-3-(1-carboxyvinyl)-D-glucosamine + NADH + H+ (R03191, EC 1.3.1.98). Catalysed by UDP-N-acetylmuramate dehydrogenase: CMV25_10450. Alternatively: UDP-N-acetylmuramate + NADP+ <=> UDP-N-acetyl-3-(1-carboxyvinyl)-D-glucosamine + NADPH + H+ (R03192, EC 1.3.1.98). Catalysed by UDP-N-acetylmuramate dehydrogenase: CMV25_10450.

[UDP-Glc biosynthesis, Glc => UDP-Glc (module M00549, complete in this genome)]
(1) alpha-D-Glucose => alpha-D-Glucose 6-phosphate. ATP + alpha-D-Glucose <=> ADP + alpha-D-Glucose 6-phosphate (R01786, EC 2.7.1.2). Catalysed by glucokinase: CMV25_08850.
(2) alpha-D-Glucose 6-phosphate <=> D-Glucose 1-phosphate. D-Glucose 1-phosphate <=> alpha-D-Glucose 6-phosphate (R00959, EC 5.4.2.2). Catalysed by phosphoglucomutase: CMV25_02205.
(3) D-Glucose 1-phosphate <=> UDP-glucose. UTP + D-Glucose 1-phosphate <=> Diphosphate + UDP-glucose (R00289, EC 2.7.7.9). Catalysed by UTP--glucose-1-phosphate uridylyltransferase: galU (CMV25_10530).

[UDP-Gal biosynthesis, Gal => UDP-Gal (module M00554, complete in this genome)]
(1) alpha-D-Galactose => alpha-D-Galactose 1-phosphate. ATP + alpha-D-Galactose <=> ADP + alpha-D-Galactose 1-phosphate (R01092, EC 2.7.1.6). Catalysed by galactokinase: CMV25_10645.
(2) alpha-D-Galactose 1-phosphate <=> UDP-alpha-D-galactose. UDP-glucose + alpha-D-Galactose 1-phosphate <=> D-Glucose 1-phosphate + UDP-alpha-D-galactose (R00955, EC 2.7.7.12). Catalysed by UDPglucose--hexose-1-phosphate uridylyltransferase: galT (CMV25_10640).

[UDP-Galf biosynthesis, UDP-Glc => UDP-Galf (module M01004, complete in this genome)]
(1) UDP-glucose <=> UDP-alpha-D-galactose (R00291, EC 5.1.3.2). Catalysed by UDP-glucose 4-epimerase: galE (CMV25_05720), CMV25_06120, galE (CMV25_10580).
(2) UDP-alpha-D-galactose <=> UDP-alpha-D-galactofuranose (R00505, EC 5.4.99.9). Catalysed by UDP-galactopyranose mutase: glf (CMV25_09375).

[UDP-Xyl/L-Ara biosynthesis, UDP-Glc => UDP-Xyl => UDP-L-Ala (module M00997, partly present)]
(1) UDP-glucose => UDP-glucuronate. UDP-glucose + H2O + 2 NAD+ <=> UDP-glucuronate + 2 NADH + 2 H+ (R00286, EC 1.1.1.22). Catalysed by UDPglucose 6-dehydrogenase: CMV25_00755.
(2) UDP-glucuronate => UDP-D-xylose. UDP-glucuronate <=> UDP-D-xylose + CO2 (R01384, EC 4.1.1.35). Catalysed by UDP-glucuronate decarboxylase: CMV25_06180.
(3) UDP-D-xylose <=> UDP-L-arabinose. Reaction R01473. No gene is listed for this step.

[Further reactions]
D-Fructose 6-phosphate <=> D-Mannose 6-phosphate. D-Mannose 6-phosphate <=> D-Fructose 6-phosphate (R00772, EC 5.3.1.8). Catalysed by mannose-6-phosphate isomerase: manA (CMV25_07480).
D-Glucosamine 6-phosphate => D-Fructose 6-phosphate. D-Glucosamine 6-phosphate + H2O <=> D-Fructose 6-phosphate + Ammonia (R00765, EC 3.5.99.6). Catalysed by glucosamine-6-phosphate deaminase: CMV25_00615.
N-Acetyl-D-glucosamine 6-phosphate => D-Glucosamine 6-phosphate. N-Acetyl-D-glucosamine 6-phosphate + H2O <=> D-Glucosamine 6-phosphate + Acetate (R02059, EC 3.5.1.25). Catalysed by N-acetylglucosamine-6-phosphate deacetylase: nagA (CMV25_10510), nagA (CMV25_01730).
N-Acetyl-D-glucosamine => N-Acetyl-D-glucosamine 6-phosphate. Protein N(pi)-phospho-L-histidine + N-Acetyl-D-glucosamine <=> Protein histidine + N-Acetyl-D-glucosamine 6-phosphate (R05199, EC 2.7.1.193). Catalysed by sugar PTS system EIIA component: CMV25_08025; N-acetylglucosamine PTS system EIICBA or EIICB component: CMV25_02175.
N-Acetylmuramic acid 6-phosphate <=> N-Acetyl-D-glucosamine 6-phosphate. (R)-Lactate + N-Acetyl-D-glucosamine 6-phosphate <=> N-Acetylmuramic acid 6-phosphate + H2O (R08555, EC 4.2.1.126). Catalysed by N-acetylmuramic acid 6-phosphate etherase: murQ (CMV25_09405).
N-Acetylmuramate => N-Acetylmuramic acid 6-phosphate. N-Acetylmuramate + Protein N(pi)-phospho-L-histidine <=> N-Acetylmuramic acid 6-phosphate + Protein histidine (R08559, EC 2.7.1.192). Catalysed by sugar PTS system EIIA component: CMV25_08025.
alpha-D-Glucose 6-phosphate <=> beta-D-Fructose 6-phosphate (R02740, EC 5.3.1.9). Catalysed by glucose-6-phosphate isomerase: CMV25_07535.
alpha-D-Glucose 6-phosphate <=> D-Fructose 6-phosphate (R13199, EC 5.3.1.9). Catalysed by glucose-6-phosphate isomerase: CMV25_07535.
D-Glucose 1-phosphate <=> ADP-glucose. ATP + D-Glucose 1-phosphate <=> Diphosphate + ADP-glucose (R00948, EC 2.7.7.27). Catalysed by glucose-1-phosphate adenylyltransferase: CMV25_07495, glgD (CMV25_07500).
UDP-L-arabinose <=> UDP-L-arabinofuranose (R09009, EC 5.4.99.9). Catalysed by UDP-galactopyranose mutase: glf.
D-Mannose => D-Mannose 6-phosphate. Protein N(pi)-phospho-L-histidine + D-Mannose <=> Protein histidine + D-Mannose 6-phosphate (R02630, EC 2.7.1.191). Catalysed by mannose PTS system EIIAB component: CMV25_09025; mannose PTS system EIIC component: CMV25_06565, CMV25_09020; mannose PTS system EIID component: CMV25_06570, CMV25_09015.
D-Fructose => D-Fructose 6-phosphate. ATP + D-Fructose <=> ADP + D-Fructose 6-phosphate (R00760, EC 2.7.1.4). Catalysed by fructokinase: CMV25_00250, CMV25_11165.
D-Glucose => alpha-D-Glucose 6-phosphate. Protein N(pi)-phospho-L-histidine + D-Glucose <=> Protein histidine + alpha-D-Glucose 6-phosphate (R02738, EC 2.7.1.199). Catalysed by sugar PTS system EIIA component: CMV25_08025; maltose/glucose PTS system EIICB component: CMV25_08015.

[Modules complete in this genome]
UDP-Glc biosynthesis, Glc => UDP-Glc (M00549)
UDP-Gal biosynthesis, Gal => UDP-Gal (M00554)
UDP-GlcNAc biosynthesis, prokaryotes, Fru-6P => UDP-GlcNAc (M00909)
UDP-MurNAc biosynthesis, Fru-6P => UDP-MurNAc (M00995)
UDP-Galf biosynthesis, UDP-Glc => UDP-Galf (M01004)
